# Set
Organism: Rattus norvegicus (translated from human by orthology)
Identifier: Q63945
Protein name: Protein SET

Regulation collected from pathway and interaction resources:
A6I5Q9 inhibits Set [BioGRID, HINT, HPRD, InnateDB, SIGNOR, SPIKE; PMID 11555662, 19059912, 9256474, 19254476, 16189514]
Csnk2a1 (Casein kinase II subunit alpha) inhibits Set [HINT, SIGNOR, SPIKE, iPTMnet; PMID 17309103, 35271311, 23374587]
Pik3cg activates Set [PhosphoSite, SIGNOR, iPTMnet; PMID 21419339, 30917007, 8131851]
A0A8I5Y5L2 activates Set [HINT, HPRD, IntAct, SPIKE; PMID 17245428, 23195690]
Cdk1 (Cyclin-dependent kinase 1) acts on Set [InnateDB, PhosphoSite; PMID 16474839, 31097686]
Cdk5 (Cyclin-dependent kinase 5) acts on Set [HPRD, PhosphoPoint, SPIKE; PMID 11741927, 16189514]
Setbp1 activates Set [HPRD, Lit-BM-17, SIGNOR; PMID 11231286, 22566606]
Cln8 (Protein CLN8) inhibits Set [SIGNOR; PMID 30453012]
Csnk2a2 inhibits Set [SIGNOR, iPTMnet; PMID 23374587]
Csnk2b (Casein kinase II subunit beta) inhibits Set [SIGNOR, iPTMnet; PMID 23374587]
Prkd2 (Serine/threonine-protein kinase D2) inhibits Set [PhosphoSite, SIGNOR, iPTMnet; PMID 23251465]
Signalling regulators without a cited paper, each activates Set: A6K295, Cdk7 [Wang]
Signalling regulators without a cited paper, each inhibits Set: Hnrnpa2b1 [Wang]
Sertad1 induces transcription of Set [TRRUST; PMID 20570897]
Phosphorylation at Ser7 by Cdk1 [PhosphoSite]
Phosphorylation at Ser9 by Csnk2a2 [SIGNOR; PMID 23374587]; Csnk2b [SIGNOR; PMID 23374587]; Csnk2a1 [PhosphoSite, SIGNOR; PMID 23374587]; Pik3cg [PhosphoSite]
Phosphorylation at Ser93 by Pik3cg [PhosphoSite]
Phosphorylation at Ser171 by Prkd2 [PhosphoSite]
Binding partners, no direction known: A0A0G2K2H2 [BioGRID, HINT, HPRD, InnateDB, SPIKE; PMID 12407107, 16474839, 16189514]; A0A8I5ZWH2 [HPRD, Lit-BM-17, SPIKE; PMID 15556635, 16189514]; A6I5R1 [HINT, InnateDB; PMID 17008916, 19059912, 20876349]; Anp32a [BioGRID, HINT, HPRD, InnateDB, SPIKE; PMID 17142970, 11163245, 11555662, 11909973, 16713569]; Apex1 [HPRD, SPIKE; PMID 12524539, 12628186, 16189514]; Cdk5r1 [HPRD, SPIKE; PMID 11741927, 16189514]; D3ZN59 [Cui2007, HPRD, SPIKE, Wang; PMID 11909973, 16189514]; H1-1 [BioGRID, HINT; PMID 21940793, 30902546, 33961781]; Hmgb2 [Cui2007, HPRD, SPIKE, Wang; PMID 11909973, 16189514]; Kmt2a [HINT, HPRD, Lit-BM-17, MPPI; PMID 33961781, 9353299]; Ppp2r1b [HPRD, MPPI; PMID 9353299]; Ptma [HPRD, Lit-BM-17, SPIKE; PMID 15556635, 16189514]; Repin1 [HINT, HuRI; PMID 33961781]; Set [BioGRID, DIP, HINT, HPRD; PMID 10390352, 10490631, 17360516, 12524539, 17245428]; Sgo2 [HINT, HuRI, SPIKE; PMID 16541025, 33961781, 17145710]; Taf1a [HINT, HPRD, SPIKE; PMID 11163245, 17318177, 16189514]; Taf1c [IntAct, SPIKE; PMID 17318177]; Tbp [IntAct, SPIKE; PMID 17318177]; Thap7 [HPRD, HuRI, IntAct, SPIKE; PMID 16189514, 21988832, 25416956, 31515488]; Ubtf [IntAct, Lit-BM-17, SPIKE; PMID 17318177]